Pathway: Peroxisome - Edwardsiella ictaluri
KEGG pathway eic04146
Organism: Edwardsiella ictaluri (Prokaryotes > Bacteria > Enterobacteria > Edwardsiella)
Derived from the reference map by orthology, which does not show that the pathway is active here.
Class: Cellular Processes > Transport and catabolism

## Genes
NT01EI_0722: AMP-binding enzyme [K01897; EC 6.2.1.3]
NT01EI_1619: AMP-binding enzyme [K01897; EC 6.2.1.3]
NT01EI_0179: NADH pyrophosphatase, putative [K03426; EC 3.6.1.22]
NT01EI_2315: isocitrate dehydrogenase, NADP-dependent, putative [K00031; EC 1.1.1.42]
NT01EI_1368: hypothetical protein [K01640; EC 4.1.3.4]
NT01EI_2169: hypothetical protein [K01640; EC 4.1.3.4]
NT01EI_0252: copper/zinc superoxide dismutase, putative [K04565; EC 1.15.1.1]
NT01EI_2109: superoxide dismutase (Mn/Fe family), putative [K04564; EC 1.15.1.1]
